Alanine and Aspartate Metabolism in Jeotgalicoccus marinus DSM 19772
Subsystem of EMBL GEMs Jeotgalicoccus marinus DSM 19772, a genome-scale metabolic model of Jeotgalicoccus marinus DSM 19772. It holds 7 reactions and 7 genes.
The model file names no subsystems; reactions are grouped by the subsystem or pathway that their identifiers have in BiGG, VMH, KEGG or MetaCyc, so a group may be only a fragment of its pathway.

1. Alanine racemase, EC 5.1.1.1
   L-Alanine <-> D-Alanine  (cytosol)
   Genes: WP_026866277.1 or WP_026867244.1

2. L-alanine transaminase, EC 2.6.1.2
   2-Oxoglutarate + L-Alanine <-> L-Glutamate + Pyruvate  (cytosol)
   Genes: WP_026867234.1

3. Aspartate transaminase, EC 2.6.1.1
   2-Oxoglutarate + L-Aspartate <-> L-Glutamate + Oxaloacetate  (cytosol)
   Genes: WP_026866311.1

4. L-asparaginase, EC 3.5.1.38
   L-Asparagine + H2O -> L-Aspartate + Ammonium  (periplasm)
   Genes: WP_026866718.1

5. L-asparaginase, EC 3.5.1.38
   L-Asparagine + H2O -> L-Aspartate + Ammonium  (cytosol)
   Genes: WP_026866718.1

6. Asparagine synthase (glutamine-hydrolysing), EC 6.3.5.4
   L-Aspartate + ATP + L-Glutamine + H2O -> AMP + L-Asparagine + L-Glutamate + H+ + Diphosphate  (cytosol)
   Genes: WP_026866798.1

7. L-aspartase, EC 4.3.1.1
   L-Aspartate -> Fumarate + Ammonium  (cytosol)
   Genes: WP_026866105.1